Organism: Mus musculus (translated from human by orthology)

Regulation collected from pathway and interaction resources:
Foxp3 (Forkhead box protein P3) regulates transcription of [this gene product] [HTRIdb; PMID 20554955]

Target: Nup210l
Identifier: Q9D2F7
Protein name: Nuclear pore membrane glycoprotein 210-like